Pathway: Terpenoid backbone biosynthesis - Labilithrix luteola
KEGG pathway llu00900
Organism: Labilithrix luteola (Prokaryotes > Bacteria > Myxococcota > Labilithrix)
Derived from the reference map by orthology, which does not show that the pathway is active here.
Only part of this genome's gene assignments is listed here.
Class: Metabolism > Metabolism of terpenoids and polyketides

## C10-C20 isoprenoid biosynthesis, bacteria (module M00364, complete in this genome)
1. Dimethylallyl diphosphate + Isopentenyl diphosphate => Geranyl diphosphate. Dimethylallyl diphosphate + Isopentenyl diphosphate <=> Diphosphate + Geranyl diphosphate (R01658, EC 2.5.1.1). Catalysed by geranylgeranyl diphosphate synthase, type I: AKJ09_08294.
2. Geranyl diphosphate + Isopentenyl diphosphate => trans,trans-Farnesyl diphosphate. Geranyl diphosphate + Isopentenyl diphosphate <=> Diphosphate + trans,trans-Farnesyl diphosphate (R02003, EC 2.5.1.10). Catalysed by geranylgeranyl diphosphate synthase, type I: AKJ09_08294.
3. trans,trans-Farnesyl diphosphate + Isopentenyl diphosphate => Geranylgeranyl diphosphate. trans,trans-Farnesyl diphosphate + Isopentenyl diphosphate <=> Diphosphate + Geranylgeranyl diphosphate (R02061, EC 2.5.1.29). Catalysed by geranylgeranyl diphosphate synthase, type I: AKJ09_08294.

## C5 isoprenoid biosynthesis, mevalonate pathway, archaea (module M00849, partly present)
1. Acetyl-CoA <=> Acetoacetyl-CoA. 2 Acetyl-CoA <=> CoA + Acetoacetyl-CoA (R00238, EC 2.3.1.9). Catalysed by acetyl-CoA C-acetyltransferase: AKJ09_03596, AKJ09_10381, AKJ09_10551.
2. Acetoacetyl-CoA + Acetyl-CoA => (S)-3-Hydroxy-3-methylglutaryl-CoA. (S)-3-Hydroxy-3-methylglutaryl-CoA + CoA <=> Acetyl-CoA + H2O + Acetoacetyl-CoA (R01978, EC 2.3.3.10). Catalysed by hydroxymethylglutaryl-CoA synthase: AKJ09_00151.
3. (S)-3-Hydroxy-3-methylglutaryl-CoA <=> (R)-Mevalonate. (R)-Mevalonate + CoA + 2 NAD+ <=> (S)-3-Hydroxy-3-methylglutaryl-CoA + 2 NADH + 2 H+ (R02081, EC 1.1.1.88). Catalysed by hydroxymethylglutaryl-CoA reductase: AKJ09_08298.
4. (R)-Mevalonate => (R)-5-Phosphomevalonate. ATP + (R)-Mevalonate <=> ADP + (R)-5-Phosphomevalonate (R02245, EC 2.7.1.36). Catalysed by mevalonate kinase: AKJ09_08295.
5. (R)-5-Phosphomevalonate => trans-Anhydromevalonate 5-phosphate. Reaction R12894.
6. trans-Anhydromevalonate 5-phosphate => Isopentenyl phosphate. trans-Anhydromevalonate 5-phosphate <=> Isopentenyl phosphate + CO2 (R12895, EC 4.1.1.126). Catalysed by flavin prenyltransferase: AKJ09_06553.
7. From the product of step 3: (R)-Mevalonate => (R)-Mevalonate 3-phosphate. Reaction R10779.
8. (R)-Mevalonate 3-phosphate => (R)-Mevalonate 3,5-bisphosphate. Reaction R10780.
9. (R)-Mevalonate 3,5-bisphosphate => Isopentenyl phosphate. Reaction R10781.
10. Isopentenyl phosphate => Isopentenyl diphosphate. Reaction R10093.
11. Isopentenyl diphosphate <=> Dimethylallyl diphosphate (R01123, EC 5.3.3.2). Catalysed by isopentenyl-diphosphate Delta-isomerase: AKJ09_08292.

## Further reactions
  (R)-5-Diphosphomevalonate => Isopentenyl diphosphate. ATP + (R)-5-Diphosphomevalonate <=> ADP + Orthophosphate + Isopentenyl diphosphate + CO2 (R01121, EC 4.1.1.33). Catalysed by diphosphomevalonate decarboxylase: AKJ09_08296.
  trans,trans-Farnesyl diphosphate => di-trans,poly-cis-Undecaprenyl diphosphate. trans,trans-Farnesyl diphosphate + 8 Isopentenyl diphosphate <=> di-trans,poly-cis-Undecaprenyl diphosphate + 8 Diphosphate (R06447, EC 2.5.1.31). Catalysed by undecaprenyl diphosphate synthase: AKJ09_00843.
  trans,trans-Farnesyl diphosphate => all-trans-Octaprenyl diphosphate. trans,trans-Farnesyl diphosphate + 5 Isopentenyl diphosphate <=> all-trans-Octaprenyl diphosphate + 5 Diphosphate (R09248, EC 2.5.1.90). Catalysed by octaprenyl-diphosphate synthase: AKJ09_09597.

## Modules complete in this genome
  C10-C20 isoprenoid biosynthesis, bacteria (M00364)
  C10-C20 isoprenoid biosynthesis, archaea (M00365)
